Organism: Paenibacillus lentus. Proteins placed by automatic annotation (unreviewed entries).

Member: preQ1 synthase (EC 1.7.1.13). Genes: queF (EIM92_20555, A0A3Q8SDH4)
  7-aminomethyl-7-carbaguanine + 2 NADP(+) = 7-cyano-7-carbaguanine + 2 NADPH + 3 H(+) [RHEA:13409]
Member: tRNA-guanosine(34) preQ1 transglycosylase (EC 2.4.2.29). Genes: tgt (EIM92_10535, A0A3Q8SEL6)
  7-aminomethyl-7-carbaguanine + guanosine(34) in tRNA = 7-aminomethyl-7-carbaguanosine(34) in tRNA + guanine [RHEA:24104]
Member: S-adenosylmethionine:tRNA ribosyltransferase-isomerase (EC 2.4.99.17). Genes: queA (EIM92_10530, A0A3S8RUR5)
  7-aminomethyl-7-carbaguanosine(34) in tRNA + S-adenosyl-L-methionine = epoxyqueuosine(34) in tRNA + adenine + L-methionine + 2 H(+) [RHEA:32155]

Pathway: tRNA-queuosine biosynthesis (trna modification) in Paenibacillus lentus.
